AGORA2 Lautropia mirabilis ATCC 51599: Vitamin B2 metabolism
Organism: Lautropia mirabilis ATCC 51599
14 reactions and 12 genes.
Reactions are grouped by the subsystem they have in other AGORA2 strains.

1. 3,4-Dihydroxy-2-butanone-4-phosphate synthase (DB4PS), EC 4.1.99.12
   D-ribulose 5-phosphate(2-) => 3,4-dihydroxy-2-butanone 4-phosphate + Formate + H+  (cytoplasm)
   Genes: 887898.3.22_6.peg
   MetaNetX MNXR26412

2. riboflavin synthase (RBFSa), EC 2.5.1.9
   4-(1-D-Ribitylamino)-5-aminouracil + 3,4-dihydroxy-2-butanone 4-phosphate => 6,7-Dimethyl-8-(1-D-ribityl)lumazine + 2 H2O + phosphate  (cytoplasm)
   Genes: 887898.3.23_8.peg
   MetaNetX MNXR82301

3. riboflavin synthase (RBFSb), EC 2.5.1.9
   2 6,7-Dimethyl-8-(1-D-ribityl)lumazine => 4-(1-D-Ribitylamino)-5-aminouracil + Riboflavin  (cytoplasm)
   Genes: 887898.3.21_10.peg
   MetaNetX MNXR84099

4. Riboflavin Kinase (RBFK), EC 2.7.1.26
   ATP + Riboflavin => ADP + FMN + H+  (cytoplasm)
   Genes: 887898.3.355_19_17.peg
   KEGG R00549; MetaNetX MNXR103429

5. FMN Adenylyltransferase (FMNAT), EC 2.7.7.2
   ATP + FMN + H+ => FAD + Diphosphate  (cytoplasm)
   Genes: 887898.3.355_19_17.peg
   Rhea 17240; KEGG R00161; MetaNetX MNXR95501

6. FAD reductase (FADRx), EC 1.5.1.36, 1.5.1.37, 1.5.1.45
   FAD + H+ + NADH => FADH2 + NAD+  (cytoplasm)
   Genes: g.3587.peg.2126
   Rhea 30150; KEGG R09748; MetaNetX MNXR99215

7. Ferroxidase (FERO), EC 1.16.3.1
   4 Fe2+ + 4 H+ + O2 => 4 Fe3+ + 2 H2O  (cytoplasm)
   Genes: g.3587.peg.1685
   MetaNetX MNXR2250

8. GTP cyclohydrolase II (GTPCII), EC 3.5.4.25
   GTP + 3 H2O => 2,5-Diamino-6-hydroxy-4-(5-phosphoribosylamino)-pyrimidine + Formate + 2 H+ + Diphosphate  (cytoplasm)
   Genes: 887898.3.22_6.peg
   MetaNetX MNXR2835

9. diaminohydroxyphosphoribosylaminopyrimidine deaminase (DHPPDA), EC 3.5.4.26
   2,5-Diamino-6-hydroxy-4-(5-phosphoribosylamino)-pyrimidine + H2O + H+ => 5-Amino-6-(5-phosphoribosylamino)uracil + Ammonium  (cytoplasm)
   Genes: g.3587.peg.1699 and g.3587.peg.1699
   MetaNetX MNXR82287

10. 5-amino-6-(5-phosphoribosylamino)uracil reductase (APRAUR), EC 1.1.1.193
   5-Amino-6-(5-phosphoribosylamino)uracil + H+ + NADPH => 5-Amino-6-(5-phosphoribitylamino)uracil + NADP+  (cytoplasm)
   Genes: 887898.3.20_2_5.peg
   MetaNetX MNXR745

11. GTP cyclohydrolase II (25drapp) (GTPCII2), EC 3.5.4.25
   GTP + 3 H2O => 2,5-Diamino-6-(ribosylamino)-4-(3H)-pyrimidinone 5-phosphate + Formate + 2 H+ + Diphosphate  (cytoplasm)
   Genes: 887898.3.peg.22

12. diaminohydroxyphosphoribosylaminopryrimidine deaminase (25drapp) (DHPPDA2), EC 3.5.4.26
   2,5-Diamino-6-(ribosylamino)-4-(3H)-pyrimidinone 5-phosphate + H2O + H+ => 5-Amino-6-(5-phosphoribosylamino)uracil + Ammonium  (cytoplasm)
   Genes: 887898.3.20_2_5.peg

13. GTP diphosphokinase (GTPDPK), EC 2.7.6.5
   ATP + GTP => AMP + Guanosine 3-diphosphate 5-triphosphate + H+  (cytoplasm)
   Genes: g.3587.peg.2462 or g.3587.peg.2473
   MetaNetX MNXR69192

14. 5-Nucleotidase (dTMP) (NTD5_a), EC 3.1.3.35, 3.1.3.5, 3.1.3.89
   H2O + NMN => phosphate + N-Ribosylnicotinamide  (cytoplasm)
   Genes: g.3587.peg.2102
   MetaNetX MNXR15016